Protein translocation > mitochondrion > inner mitochondrion membrane TIM22 insertion system > component Tim9
Cardamine hirsuta, MapMan bin assignment (PLAZA 5.0)

Identifier: 23.2.4.3
Parent bin: Protein translocation > mitochondrion > inner mitochondrion membrane TIM22 insertion system

Genes assigned to this bin (1):
- CARHR155240
